Cysteine Metabolism in Wenxinia marina DSM 24838
Subsystem of EMBL GEMs Wenxinia marina DSM 24838, a genome-scale metabolic model of Wenxinia marina DSM 24838. It holds 10 reactions and 15 genes.
The model file names no subsystems; reactions are grouped by the subsystem or pathway that their identifiers have in BiGG, VMH, KEGG or MetaCyc, so a group may be only a fragment of its pathway.

1. Alanyl aminopeptidase (cys-gly), EC 3.4.13.18
   Cys-Gly + H2O -> L-Cysteine + Glycine  (cytosol)
   Genes: WP_018301047.1 or WP_018302108.1 or WP_018303932.1

2. Cysteine synthase  Thiosulfate, EC 2.5.1.47, 2.5.1.49, 4.2.99.8
   O-Acetyl-L-serine + Reduced thioredoxin + Thiosulfate <-> Acetate + L-Cysteine + H+ + Sulfite + Oxidized thioredoxin  (cytosol)

3. Sulfite reductase  NADPH2, EC 1.8.1.2
   5 H+ + 3 NADPH + Sulfite -> 3 H2O + Hydrogen sulfide + 3 NADP+  (cytosol)

4. Cysteine synthase, EC 2.5.1.65
   O-Acetyl-L-serine + Hydrogen sulfide -> Acetate + L-Cysteine + H+  (cytosol)
   Genes: WP_018303669.1 or WP_018304687.1

5. Sulfate adenyltransferase, EC 2.7.7.4
   ATP + GTP + H2O + Sulfate -> Adenosine 5'-phosphosulfate + GDP + Phosphate + Diphosphate  (cytosol)
   Genes: WP_018302710.1

6. Adenylyl-sulfate kinase, EC 2.7.1.25
   Adenosine 5'-phosphosulfate + ATP -> ADP + H+ + 3'-Phosphoadenylyl sulfate  (cytosol)
   Genes: WP_018302412.1

7. Phosphoadenylyl-sulfate reductase (thioredoxin), EC 1.8.4.8
   3'-Phosphoadenylyl sulfate + Reduced thioredoxin -> 2 H+ + Adenosine 3',5'-bisphosphate + Sulfite + Oxidized thioredoxin  (cytosol)
   Genes: WP_018301968.1 or WP_018303711.1 or WP_018304574.1

8. 3',5'-bisphosphate nucleotidase, EC 3.1.3.7
   H2O + Adenosine 3',5'-bisphosphate -> AMP + Phosphate  (cytosol)
   Genes: WP_018303865.1 or WP_018304133.1 or WP_018304492.1

9. Phosphoadenylyl-sulfate reductase (glutaredoxin), EC 1.8.4.8
   Glutaredoxin (reduced) + 3'-Phosphoadenylyl sulfate -> Glutaredoxin (oxidized) + 2 H+ + Adenosine 3',5'-bisphosphate + Sulfite  (cytosol)
   Genes: WP_018304517.1

10. Serine O-acetyltransferase, EC 2.3.1.30
   Acetyl-CoA + L-Serine <-> O-Acetyl-L-serine + CoA  (cytosol)
   Genes: WP_018301142.1